# quinidine pharmacodynamics pathway

Organism: Pan paniscus
Source: Rat Genome Database Pathway Ontology annotations
Evidence codes: ISO sequence orthology

The pathway of quinidine-target interaction and of the biochemical or physiological responses to drug. Its primary action is blocking the fast inward sodium current. However, it can impact on other currents and channels, such as the slow inward calcium, the rapid and slow components of the delayed potassium, and the inward potassium rectifier currents, and the ATP-sensitive potassium channel. Genetic variations can cause differences in the response of the organism to the drug.

Genes annotated directly: ISO from SMPDB (60):
- ATP1A4 (ATPase Na+/K+ transporting subunit alpha 4)
- KCNJ4 (potassium inwardly rectifying channel subfamily J member 4)
- KCNJ5 (potassium inwardly rectifying channel subfamily J member 5)
- KCNE1 (potassium voltage-gated channel subfamily E regulatory subunit 1)
- TNNT1 (troponin T1, slow skeletal type)
- MYLK (myosin light chain kinase)
- CHRM2 (cholinergic receptor muscarinic 2)
- CACNB1 (calcium voltage-gated channel auxiliary subunit beta 1)
- KCNJ11 (potassium inwardly rectifying channel subfamily J member 11)
- ADRB1 (adrenoceptor beta 1)
- CACNA1G (calcium voltage-gated channel subunit alpha1 G)
- ATP1B2 (ATPase Na+/K+ transporting subunit beta 2)
- SCN5A (sodium voltage-gated channel alpha subunit 5)
- SNTB1 (syntrophin beta 1)
- RYR2 (ryanodine receptor 2)
- ATP2A2 (ATPase sarcoplasmic/endoplasmic reticulum Ca2+ transporting 2)
- TNNC2 (troponin C2, fast skeletal type)
- TPM1 (tropomyosin 1)
- CACNA1H (calcium voltage-gated channel subunit alpha1 H)
- TNNT2 (troponin T2, cardiac type)
- KCNIP2 (potassium voltage-gated channel interacting protein 2)
- CACNA2D2 (calcium voltage-gated channel auxiliary subunit alpha2delta 2)
- ATP1B1 (ATPase Na+/K+ transporting subunit beta 1)
- ATP1A1 (ATPase Na+/K+ transporting subunit alpha 1)
- ABCC9 (ATP binding cassette subfamily C member 9)
- AGTR1 (angiotensin II receptor type 1)
- SNTB2 (syntrophin beta 2)
- DLG1 (discs large MAGUK scaffold protein 1)
- ATP1B4 (ATPase Na+/K+ transporting family member beta 4)
- ATP1A3 (ATPase Na+/K+ transporting subunit alpha 3)
- KCNK1 (potassium two pore domain channel subfamily K member 1)
- TNNT3 (troponin T3, fast skeletal type)
- ITPR1 (inositol 1,4,5-trisphosphate receptor type 1)
- KCNJ2 (potassium inwardly rectifying channel subfamily J member 2)
- ATP1A2 (ATPase Na+/K+ transporting subunit alpha 2)
- CALM1 (calmodulin 1)
- PLN (phospholamban)
- SNTA1 (syntrophin alpha 1)
- TNNI2 (troponin I2, fast skeletal type)
- KCNJ3 (potassium inwardly rectifying channel subfamily J member 3)
- HCN4 (hyperpolarization activated cyclic nucleotide gated potassium channel 4)
- KCNJ8 (potassium inwardly rectifying channel subfamily J member 8)
- TNNC1 (troponin C1, slow skeletal and cardiac type)
- KCNA5 (potassium voltage-gated channel subfamily A member 5)
- PLCB1 (phospholipase C beta 1)
- TNNI1 (troponin I1, slow skeletal type)
- PRKACA (protein kinase cAMP-activated catalytic subunit alpha)
- ATP1B3 (ATPase Na+/K+ transporting subunit beta 3)
- FXYD2 (FXYD domain containing ion transport regulator 2)
- KCNE2 (potassium voltage-gated channel subfamily E regulatory subunit 2)
- ALG10B (ALG10 alpha-1,2-glucosyltransferase B)
- KCNQ1 (potassium voltage-gated channel subfamily Q member 1)
- KCNH2 (potassium voltage-gated channel subfamily H member 2)
- TPM2 (tropomyosin 2)
- CACNA1C (calcium voltage-gated channel subunit alpha1 C)
- TNNI3 (troponin I3, cardiac type)
- PRKAR1A (protein kinase cAMP-dependent type I regulatory subunit alpha)
- KCND3 (potassium voltage-gated channel subfamily D member 3)
- SLC8A1 (solute carrier family 8 member A1)
- ABCC8 (ATP binding cassette subfamily C member 8)

Identifier: PW:0001851
Parent terms: is a quinidine drug pathway
